Pathway: Arginine and proline metabolism - Dickeya fangzhongdai DSM 101947
KEGG pathway dfn00330
Organism: Dickeya fangzhongdai DSM 101947 (Prokaryotes > Bacteria > Enterobacteria > Dickeya)
Projected from a reference pathway through KEGG orthologs, so not all of it need apply to this organism.
Class: Metabolism > Amino acid metabolism

[Proline biosynthesis, glutamate => proline (module M00015, complete in this genome)]
(1) L-Glutamate => L-Glutamyl 5-phosphate. ATP + L-Glutamate <=> ADP + L-Glutamyl 5-phosphate (R00239, EC 2.7.2.11). Catalysed by glutamate 5-kinase: CVE23_17285.
(2) L-Glutamyl 5-phosphate => L-Glutamate 5-semialdehyde. L-Glutamate 5-semialdehyde + Orthophosphate + NADP+ <=> L-Glutamyl 5-phosphate + NADPH + H+ (R03313, EC 1.2.1.41). Catalysed by glutamate-5-semialdehyde dehydrogenase: proA (CVE23_17280).
(3) L-Glutamate 5-semialdehyde <=> (S)-1-Pyrroline-5-carboxylate. L-Glutamate 5-semialdehyde <=> (S)-1-Pyrroline-5-carboxylate + H2O (R03314). Non-enzymatic.
(4) (S)-1-Pyrroline-5-carboxylate <=> L-Proline. L-Proline + NADP+ <=> (S)-1-Pyrroline-5-carboxylate + NADPH + H+ (R01251, EC 1.5.1.2). Catalysed by pyrroline-5-carboxylate reductase: CVE23_18055.

[Polyamine biosynthesis, arginine => ornithine => putrescine (module M00134, complete in this genome)]
(1) L-Arginine => L-Ornithine. L-Arginine + H2O <=> L-Ornithine + Urea (R00551, EC 3.5.3.1). Catalysed by arginase: CVE23_13090.
(2) L-Ornithine => Putrescine. L-Ornithine <=> Putrescine + CO2 (R00670, EC 4.1.1.17). Catalysed by ornithine decarboxylase: CVE23_05125.

[Proline degradation, proline => glutamate (module M00970, complete in this genome)]
(1) L-Proline => (S)-1-Pyrroline-5-carboxylate. L-Proline + Quinone <=> (S)-1-Pyrroline-5-carboxylate + Hydroquinone (R01253, EC 1.5.5.2). Catalysed by RHH-type transcriptional regulator, proline utilization regulon repressor / proline dehydrogenase / delta 1-pyrroline-5-carboxylate dehydrogenase: putA (CVE23_21065).
(2) (S)-1-Pyrroline-5-carboxylate <=> L-Glutamate 5-semialdehyde. L-Glutamate 5-semialdehyde <=> (S)-1-Pyrroline-5-carboxylate + H2O (R03314). Non-enzymatic.
(3) L-Glutamate 5-semialdehyde => L-Glutamate. L-Glutamate 5-semialdehyde + NADP+ + H2O <=> L-Glutamate + NADPH + H+ (R13148, EC 1.2.1.88). Catalysed by RHH-type transcriptional regulator, proline utilization regulon repressor / proline dehydrogenase / delta 1-pyrroline-5-carboxylate dehydrogenase: putA.

[Polyamine biosynthesis, arginine => agmatine => putrescine => spermidine (module M00133, partly present)]
(1) L-Arginine => Agmatine. L-Arginine <=> Agmatine + CO2 (R00566, EC 4.1.1.19). Catalysed by arginine decarboxylase: CVE23_19385.
(2) Agmatine => Putrescine. Reaction R01157. No gene is listed for this step.
(3) New starting compound: S-Adenosyl-L-methionine => S-Adenosylmethioninamine. S-Adenosyl-L-methionine + H+ <=> S-Adenosylmethioninamine + CO2 (R00178, EC 4.1.1.50). Catalysed by S-adenosylmethionine decarboxylase: CVE23_16870.
(4) S-Adenosylmethioninamine + Putrescine => Spermidine. S-Adenosylmethioninamine + Putrescine <=> 5'-Methylthioadenosine + Spermidine (R01920, EC 2.5.1.16). Catalysed by spermidine synthase: CVE23_16865.

[Further reactions]
  Putrescine => gamma-L-Glutamylputrescine. ATP + L-Glutamate + Putrescine <=> ADP + Orthophosphate + gamma-L-Glutamylputrescine (R07414, EC 6.3.1.11). Catalysed by gamma-glutamylputrescine synthase: CVE23_08755.
  (S)-1-Pyrroline-5-carboxylate <=> L-Proline. L-Proline + NAD+ <=> (S)-1-Pyrroline-5-carboxylate + NADH + H+ (R01248, EC 1.5.1.2). Catalysed by pyrroline-5-carboxylate reductase: CVE23_18055.
  Agmatine => N-Carbamoylputrescine. Agmatine + H2O <=> N-Carbamoylputrescine + Ammonia (R01416, EC 3.5.3.12). Catalysed by agmatine deiminase: aguA (CVE23_21335).
  N-Carbamoylputrescine => Putrescine. N-Carbamoylputrescine + H2O <=> Putrescine + CO2 + Ammonia (R01152, EC 3.5.1.53). Catalysed by N-carbamoylputrescine amidase: aguB (CVE23_21340).
  4-Aminobutyraldehyde => 4-Aminobutanoate. 4-Aminobutyraldehyde + NAD+ + H2O <=> 4-Aminobutanoate + NADH + H+ (R02549, EC 1.2.1.19). Catalysed by aminobutyraldehyde dehydrogenase: patD (CVE23_08255).
  Putrescine => N-Acetylputrescine. Acetyl-CoA + Putrescine <=> CoA + N-Acetylputrescine (R01154, EC 2.3.1.57). Catalysed by diamine N-acetyltransferase: CVE23_06355.
  Putrescine => 4-Aminobutyraldehyde. Putrescine + 2-Oxoglutarate <=> 4-Aminobutyraldehyde + L-Glutamate (R01155, EC 2.6.1.82). Catalysed by putrescine aminotransferase: CVE23_04190, ygjG (CVE23_08260).
  Creatinine => N-Methylhydantoin. Creatinine + H2O <=> N-Methylhydantoin + Ammonia (R02922, EC 3.5.4.21). Catalysed by cytosine/creatinine deaminase: CVE23_18020.
  L-Glutamate 5-semialdehyde => L-Glutamate. L-Glutamate 5-semialdehyde + NAD+ + H2O <=> L-Glutamate + NADH + H+ (R00245, EC 1.2.1.88). Catalysed by RHH-type transcriptional regulator, proline utilization regulon repressor / proline dehydrogenase / delta 1-pyrroline-5-carboxylate dehydrogenase: putA.
  (S)-1-Pyrroline-5-carboxylate => L-Glutamate. (S)-1-Pyrroline-5-carboxylate + NAD+ + 2 H2O <=> L-Glutamate + NADH + H+ (R00707, EC 1.2.1.88). Catalysed by RHH-type transcriptional regulator, proline utilization regulon repressor / proline dehydrogenase / delta 1-pyrroline-5-carboxylate dehydrogenase: putA.
  L-1-Pyrroline-3-hydroxy-5-carboxylate => Hydroxyproline. Hydroxyproline + NAD+ <=> L-1-Pyrroline-3-hydroxy-5-carboxylate + NADH + H+ (R03291, EC 1.5.1.2). Catalysed by pyrroline-5-carboxylate reductase: CVE23_18055.
  L-1-Pyrroline-3-hydroxy-5-carboxylate => Hydroxyproline. Hydroxyproline + NADP+ <=> L-1-Pyrroline-3-hydroxy-5-carboxylate + NADPH + H+ (R03293, EC 1.5.1.2). Catalysed by pyrroline-5-carboxylate reductase: CVE23_18055.
  L-4-Hydroxyglutamate semialdehyde => L-erythro-4-Hydroxyglutamate. L-erythro-4-Hydroxyglutamate + NADH + H+ <=> L-4-Hydroxyglutamate semialdehyde + NAD+ + H2O (R05051, EC 1.2.1.88). Catalysed by RHH-type transcriptional regulator, proline utilization regulon repressor / proline dehydrogenase / delta 1-pyrroline-5-carboxylate dehydrogenase: putA.
  L-erythro-4-Hydroxyglutamate => (4R)-4-Hydroxy-2-oxoglutarate. L-erythro-4-Hydroxyglutamate + 2-Oxoglutarate <=> (4R)-4-Hydroxy-2-oxoglutarate + L-Glutamate (R05052, EC 2.6.1.1). Catalysed by aspartate aminotransferase: CVE23_08015; aspartate aminotransferase: CVE23_13655.
  L-erythro-4-Hydroxyglutamate => (4R)-4-Hydroxy-2-oxoglutarate. D-Aspartate + (4R)-4-Hydroxy-2-oxoglutarate <=> Oxaloacetate + L-erythro-4-Hydroxyglutamate (R05053, EC 2.6.1.21). Catalysed by D-alanine transaminase: CVE23_07620, CVE23_15250.
  L-1-Pyrroline-3-hydroxy-5-carboxylate => L-erythro-4-Hydroxyglutamate. L-1-Pyrroline-3-hydroxy-5-carboxylate + NAD+ + 2 H2O <=> L-erythro-4-Hydroxyglutamate + NADH + H+ (R04444, EC 1.2.1.88). Catalysed by RHH-type transcriptional regulator, proline utilization regulon repressor / proline dehydrogenase / delta 1-pyrroline-5-carboxylate dehydrogenase: putA.
  L-1-Pyrroline-3-hydroxy-5-carboxylate => L-erythro-4-Hydroxyglutamate. L-1-Pyrroline-3-hydroxy-5-carboxylate + NADP+ + 2 H2O <=> L-erythro-4-Hydroxyglutamate + NADPH + H+ (R04445, EC 1.2.1.88). Catalysed by RHH-type transcriptional regulator, proline utilization regulon repressor / proline dehydrogenase / delta 1-pyrroline-5-carboxylate dehydrogenase: putA.

[Modules complete in this genome]
  Polyamine biosynthesis, arginine => ornithine => putrescine (M00134)
  Proline biosynthesis, glutamate => proline (M00015)
  Proline degradation, proline => glutamate (M00970)
